# Bacterial secretion system - Erwinia sorbitola
KEGG pathway erwi03070
Organism: Erwinia sorbitola (Prokaryotes > Bacteria > Enterobacteria > Erwinia)
Derived from the reference map by orthology, which does not show that the pathway is active here.
Class: Environmental Information Processing > Membrane transport

Gram-negative bacteria secrete a wide range of proteins whose functions include biogenesis of organelles, such as pilli and flagella, nutrient acquisition, virulence, and efflux of drugs and other toxins. Six distinct secretion systems have been shown to mediate protein export through the inner and outer membranes of Gram-negative bacteria. These pathways are highly conserved throughout the Gram-negative bacterial species. In Gram-positive bacteria, secreted proteins are commonly translocated across the single membrane by the Sec pathway or the two-arginine (Tat) pathway.

[Genes]
  tolC (GN242_02920): outer membrane channel protein TolC [K12340]
  GN242_20855: TolC family outer membrane protein [K12340]
  GN242_17570: prepilin peptidase [K02464; EC 3.4.23.43, 2.1.1.-]
  secD (GN242_16320): protein translocase subunit SecD [K03072]
  secF (GN242_16315): protein translocase subunit SecF [K03074]
  secE (GN242_19795): preprotein translocase subunit SecE [K03073]
  secG (GN242_02440): preprotein translocase subunit SecG [K03075]
  secY (GN242_01875): preprotein translocase subunit SecY [K03076]
  yajC (GN242_16325): preprotein translocase subunit YajC [K03210]
  yidC (GN242_21335): membrane protein insertase YidC [K03217]
  secA (GN242_17575): preprotein translocase subunit SecA [K03070; EC 7.4.2.8]
  secM (GN242_17580): secA regulator SecM [K13301]
  ftsY (GN242_01250): signal recognition particle-docking protein FtsY [K03110]
  secB (GN242_20610): protein-export chaperone SecB [K03071]
  GN242_04585: signal recognition particle protein [K03106; EC 3.6.5.4]
  tatA (GN242_19925): twin-arginine translocase TatA/TatE family subunit [K03116]
  tatB (GN242_19920): Sec-independent protein translocase subunit TatB [K03117]
  tatC (GN242_19915): Sec-independent protein translocase subunit TatC [K03118]
  tatE (GN242_14955): twin-arginine translocase subunit TatE [K03425]
  tssI (GN242_00780): type VI secretion system tip protein VgrG [K11904]
  tssI (GN242_05025): type VI secretion system tip protein VgrG [K11904]
  tssI (GN242_13125): type VI secretion system tip protein VgrG [K11904]
  vgrG (GN242_19050): type VI secretion system tip protein VgrG [K11904]
  hcp (GN242_00750): type VI secretion system tube protein Hcp [K11903]
  hcp (GN242_11590): type VI secretion system tube protein Hcp [K11903]
  hcp (GN242_13205): type VI secretion system tube protein Hcp [K11903]
  hcp (GN242_19075): type VI secretion system tube protein Hcp [K11903]
  tssJ (GN242_00755): type VI secretion system lipoprotein TssJ [K11906]
  tssJ (GN242_13170): type VI secretion system lipoprotein TssJ [K11906]
  tssJ (GN242_18990): type VI secretion system lipoprotein TssJ [K11906]
  tssM (GN242_00770): type VI secretion system membrane subunit TssM [K11891]
  tssM (GN242_08845): type VI secretion system membrane subunit TssM [K11891]
  tssM (GN242_13135): type VI secretion system membrane subunit TssM [K11891]
  GN242_19010: type VI secretion protein VasK [K11891]
  tssL (GN242_00765): type VI secretion system protein TssL [K11892]
  GN242_08850: OmpA family protein [K11892]
  GN242_13160: DotU family type IV/VI secretion system protein [K11892]
  GN242_19085: DotU family type IV/VI secretion system protein [K11892]
  tssH (GN242_00715): type VI secretion system ATPase TssH [K11907]
  tssH (GN242_13155): type VI secretion system ATPase TssH [K11907]
  tssH (GN242_19070): type VI secretion system ATPase TssH [K11907]

[Compounds on the reference map, across all species]
ATP
